Pathway: Glutathione metabolism - Phyllobacterium zundukense
KEGG pathway pht00480
Organism: Phyllobacterium zundukense (Prokaryotes > Bacteria > Alphaproteobacteria > Phyllobacterium)
The steps and any description are KEGG's general ones. This genome's genes are matched to them by orthology.
Class: Metabolism > Metabolism of other amino acids

## Glutathione biosynthesis, glutamate => glutathione (module M00118, complete in this genome)
1. L-Glutamate => gamma-L-Glutamyl-L-cysteine. ATP + L-Glutamate + L-Cysteine <=> ADP + Orthophosphate + gamma-L-Glutamyl-L-cysteine (R00894, EC 6.3.2.2). Catalysed by glutamate---cysteine ligase: BLM14_14155.
2. gamma-L-Glutamyl-L-cysteine => Glutathione. ATP + gamma-L-Glutamyl-L-cysteine + Glycine <=> ADP + Orthophosphate + Glutathione (R00497, EC 6.3.2.3). Catalysed by glutathione synthase: BLM14_18520.

## Further reactions
  5-Oxoproline => L-Glutamate. ATP + 5-Oxoproline + 2 H2O <=> ADP + Orthophosphate + L-Glutamate (R00251, EC 3.5.2.9). Catalysed by 5-oxoprolinase (ATP-hydrolysing): BLM14_04765; 5-oxoprolinase (ATP-hydrolysing) subunit A: BLM14_22940; 5-oxoprolinase (ATP-hydrolysing) subunit C: BLM14_22945.
  NADPH + Glutathione disulfide => NADP+ + Glutathione. 2 Glutathione + NADP+ <=> Glutathione disulfide + NADPH + H+ (R00115, EC 1.8.1.7). Catalysed by glutathione reductase (NADPH): BLM14_06160.
  Glutathione => Cys-Gly + L-Glutamate. Glutathione + H2O <=> Cys-Gly + L-Glutamate (R00494, EC 3.4.19.13). Catalysed by gamma-glutamyltranspeptidase / glutathione hydrolase: BLM14_26150, BLM14_28310.
  Cys-Gly => Glycine + L-Cysteine. Cys-Gly + H2O <=> L-Cysteine + Glycine (R00899, EC 3.4.11.1, 3.4.11.2). Catalysed by leucyl aminopeptidase: BLM14_11280, BLM14_15430; aminopeptidase N: BLM14_12365.
  Glutathione + L-Amino acid => (5-L-Glutamyl)-L-amino acid + Cys-Gly. Glutathione + L-Amino acid <=> Cys-Gly + (5-L-Glutamyl)-L-amino acid (R01262, EC 2.3.2.2). Catalysed by gamma-glutamyltranspeptidase / glutathione hydrolase: BLM14_26150, BLM14_28310.
  RX + Glutathione => R-S-Glutathione. RX + Glutathione <=> Halide + R-S-Glutathione (R03522, EC 2.5.1.18). Catalysed by glutathione S-transferase: BLM14_01930, BLM14_04245, BLM14_04325, BLM14_06070, BLM14_11160, BLM14_11185, BLM14_11275, BLM14_13965, BLM14_14030, BLM14_18165, BLM14_24810, BLM14_28305.
  R-S-Glutathione => R-S-Cysteinylglycine + L-Glutamate. R-S-Glutathione + H2O <=> R-S-Cysteinylglycine + L-Glutamate (R03916, EC 2.3.2.2). Catalysed by gamma-glutamyltranspeptidase / glutathione hydrolase: BLM14_26150, BLM14_28310.
  R-S-Cysteinylglycine => S-Substituted L-cysteine + Glycine. R-S-Cysteinylglycine + H2O <=> S-Substituted L-cysteine + Glycine (R04951, EC 3.4.11.1, 3.4.11.2). Catalysed by leucyl aminopeptidase: BLM14_11280, BLM14_15430; aminopeptidase N: BLM14_12365.
  Glutathione <=> Cys-Gly + 5-Oxoproline (R11861, EC 4.3.2.7). Catalysed by glutathione-specific gamma-glutamylcyclotransferase: BLM14_02175.
  Glutathione => Glutathione disulfide. 2 Glutathione + ROOH <=> Glutathione disulfide + H2O + ROH (R12578, EC 1.11.1.27). Catalysed by glutaredoxin/glutathione-dependent peroxiredoxin: BLM14_13120.
  NADP+ => NADPH. Isocitrate + NADP+ <=> 2-Oxoglutarate + CO2 + NADPH + H+ (R00267, EC 1.1.1.42). Catalysed by isocitrate dehydrogenase: BLM14_06435.
  NADP+ => NADPH. 6-Phospho-D-gluconate + NADP+ <=> D-Ribulose 5-phosphate + CO2 + NADPH + H+ (R01528, EC 1.1.1.44). Catalysed by 6-phosphogluconate dehydrogenase: BLM14_02825, BLM14_03100.
  NADP+ => NADPH. beta-D-Glucose 6-phosphate + NADP+ <=> D-Glucono-1,5-lactone 6-phosphate + NADPH + H+ (R02736, EC 1.1.1.363, 1.1.1.49). Catalysed by glucose-6-phosphate 1-dehydrogenase: BLM14_14355.
  L-Ornithine => Putrescine. L-Ornithine <=> Putrescine + CO2 (R00670, EC 4.1.1.17). Catalysed by ornithine decarboxylase: BLM14_03085, BLM14_04710.

## Modules complete in this genome
  Glutathione biosynthesis, glutamate => glutathione (M00118)
